Organism: Malus domestica
Source: MapMan bin assignment (PLAZA 5.0)

Genes assigned to this bin (3):
- MD09G1239300
- MD17G1231900
- MD17G1232500

MapMan bin: Amino acid metabolism > biosynthesis > aspartate family > aspartate-derived amino acids > isoleucine > ketol-acid reductoisomerase
Identifier: 4.1.2.2.8.4
Parent bin: Amino acid metabolism > biosynthesis > aspartate family > aspartate-derived amino acids > isoleucine
